Path2Models BMID000000141541: Chloroalkane and chloroalkene degradation
Organism: Drosophila willistoni
5 reactions and 4 genes.
The model assigns no subsystems; reactions are grouped by the KEGG pathway of their KEGG reaction, so a group may be only a fragment of its pathway. Arrows are two-way because the pipeline did not curate directions.

1. trans-3-Chloro-2-propene-1-ol:NAD+ oxidoreductase (MNXR15972_i), EC 1.1.1.1
   H(+) + NADH(2-) + trans-3-Chloroallyl aldehyde <=> 3-chloroprop-2-en-1-ol + NAD(+)  (intracellular)
   Genes: Fdh or LOC6643501

2. cis-3-chloro-2-propene-1-ol:NAD+ oxidoreductase (MNXR15973_i), EC 1.1.1.1
   H(+) + NADH(2-) + cis-3-Chloroallyl aldehyde <=> cis-3-chloroprop-2-en-1-ol + NAD(+)  (intracellular)
   Genes: Fdh or LOC6643501

3. Chloroacetaldehyde:NAD+ oxidoreductase (MNXR16009_i), EC 1.2.1.-, 1.2.1.3
   2 H(+) + NADH(2-) + chloroacetate <=> chloroacetaldehyde + H2O + NAD(+)  (intracellular)
   Genes: LOC6646977 or Aldh

4. R05237 (MNXR15975_i), EC 1.2.1.3
   H2O + trans-3-Chloroallyl aldehyde <=> 2 H(+) + 3-chloroacrylate  (intracellular)
   Genes: LOC6646977 or Aldh

5. R05238 (MNXR59811_i), EC 1.2.1.3
   H2O + cis-3-Chloroallyl aldehyde <=> 2 H(+) + cis-3-Chloroacrylic acid  (intracellular)
   Genes: LOC6646977 or Aldh